Organism: Collimonas fungivorans Ter331. Proteins placed by automatic annotation (unreviewed entries).

Sub-pathway: dUMP from dCTP (dUTP route)
Step 1 of 2: dCTP deaminase (EC 3.5.4.13). Genes: dcd (CFU_1424, G0AJP1)
  dCTP + H2O + H(+) = dUTP + NH4(+) [RHEA:22680]
Step 2 of 2: dUTP diphosphatase (EC 3.6.1.23). Genes: dut (CFU_3263, G0ACY2)
  dUTP + H2O = dUMP + diphosphate + H(+) [RHEA:10248]

Pathway: dUMP biosynthesis (pyrimidine metabolism) in Collimonas fungivorans Ter331.
